Ethanolamine degradation in Novosphingobium barchaimii LL02

Class: Amine and polyamine degradation. Proteins placed by automatic annotation (unreviewed entries).

Member: ethanolamine ammonia-lyase (EC 4.3.1.7). Genes: eutB (V474_14220, A0A0J7XX61), eutC (V474_14225, A0A0J7XXY4)
  ethanolamine = acetaldehyde + NH4(+) [RHEA:15313]
